Glutamine biosynthesis in Chondromyces crocatus Cm c5

Genome GCF_001189295.1 (Myxococcota); 6 of 6 orthologous groups present.

- GdhA, Glutamate dehydrogenase (COG0334; EC 1.4.1.2;EC 1.4.1.4): CMC5_RS03115 (WP_050429012.1, 409 aa), CMC5_RS03545 (WP_082362203.1, 356 aa), CMC5_RS12385 (WP_082362418.1, 445 aa), CMC5_RS15935 (WP_050431236.1, 345 aa)
- GlnA, Glutamine synthetase (COG0174; EC 6.3.1.2): CMC5_RS37145 (WP_050434836.1, 470 aa)
- GltB1, Glutamate synthase domain 1 (COG0067; EC 1.4.1.13): CMC5_RS38515 (WP_082363200.1, 1535 aa)
- GltB2, Glutamate synthase domain 2 (COG0069; EC 1.4.1.13): CMC5_RS38515 (WP_082363200.1, 1535 aa)
- GltB3, Glutamate synthase domain 3 (COG0070; EC 1.4.1.13): CMC5_RS38515 (WP_082363200.1, 1535 aa)
- GltD, NADPH-dependent glutamate synthase small chain (COG0493; EC 1.4.1.13): CMC5_RS25145 (WP_050432802.1, 1261 aa), CMC5_RS35070 (WP_082363071.1, 473 aa), CMC5_RS38510 (WP_050435070.1, 478 aa)
